Phospholipid metabolism in Sneathiella chungangensis

Class: Lipid metabolism. Proteins placed by automatic annotation (unreviewed entries).

Member: acyl phosphate:glycerol-3-phosphate acyltransferase (EC 2.3.1.275). Genes: plsY (GQF03_04405, A0A845MCY8)
  an acyl phosphate + sn-glycerol 3-phosphate = a 1-acyl-sn-glycero-3-phosphate + phosphate [RHEA:34075]
Member: phosphate acyltransferase (EC 2.3.1.274). Genes: plsX (GQF03_04080, A0A845MCA7)
  a fatty acyl-[ACP] + phosphate = an acyl phosphate + holo-[ACP] [RHEA:42292]
